Organism: Picea abies

Inferred computationally, by protein orthology, from the curated rice pathway; names of forms and residue numbers follow that pathway's proteins.

Steps (the source gives no order):

(1) CDP-DAG synthesis
Equation: CTP [cytosol] + PA [cytosol] -> CDP-DAG [endoplasmic reticulum membrane] + PPi [cytosol]
Enzyme or catalyst: Homologues of phosphatidate cytidylyltransferase [endoplasmic reticulum membrane], phosphatidate cytidylyltransferase activity (EC 2.7.7.41)
Where:
  PA = phosphatidate(2-)
  CDP-DAG = CDP-diacylglycerol(2-)
  Homologues of phosphatidate cytidylyltransferase = any of MA_10098272g0010, MA_10426437g0010
Follows, from another pathway: Synthesis of phosphatidic acid
Leads on, in another pathway, to: Synthesis of phosphatidylserine

(2) phosphatidyl-glycerol+CDP-diacylglycerol-->Cardiolipin+CMP
Equation: L-1-phosphatidyl-glycerol [mitochondrial inner membrane] + CDP-DAG [mitochondrial inner membrane] -> cardiolipin [mitochondrial inner membrane] + CMP [mitochondrial matrix]
Enzyme or catalyst: Homologues of cardiolipin synthase [mitochondrial inner membrane], cardiolipin synthase activity (EC 2.7.8)
Where:
  L-1-phosphatidyl-glycerol = an L-1-phosphatidyl-glycerol
  CMP = cytidine 5'-monophosphate(2-)
  Homologues of cardiolipin synthase = any of MA_131377g0010, MA_164649g0010

Genes (4): MA_10098272g0010, MA_10426437g0010, MA_131377g0010, MA_164649g0010

Name of the pathway: Cardiolipin biosynthesis
Plant Reactome R-PAB-1119260; GO: cardiolipin biosynthetic process (GO:0032049)

Parent pathway: Fatty acid and lipid metabolism